Pyrimidine biosynthesis in Aggregatibacter actinomycetemcomitans 4S

Genome GCF_023518055.1 (Gammaproteobacteria); 7 of 10 orthologous groups present.

- PyrD, Dihydroorotate dehydrogenase (COG0167; EC 1.3.5.2): LIN98_RS06425 (WP_005574487.1, 339 aa)
- PyrE, Orotate phosphoribosyltransferase (COG0461; EC 2.4.2.10): LIN98_RS03795 (WP_005542906.1, 214 aa)
- PyrF, Orotidine-5'-phosphate decarboxylase (COG0284; EC 4.1.1.23): LIN98_RS08685 (WP_005547935.1, 230 aa)
- Adk, Adenylate kinase (COG0563; EC 2.7.4.3): LIN98_RS07230 (WP_005567452.1, 214 aa)
- PyrH, Uridylate kinase (COG0528; EC 2.7.4.22): LIN98_RS01970 (WP_005548639.1, 237 aa)
- Ndk, Nucleoside diphosphate kinase (COG0105; EC 2.7.4.6): LIN98_RS04945 (WP_005567819.1, 141 aa)
- PyrG, CTP synthase (UTP-ammonia lyase) (COG0504; EC 6.3.4.2): LIN98_RS03500 (WP_005568681.1, 544 aa)
Not found in this genome: PyrB (COG0540), PyrC (COG0418), AllB (COG0044)
